L-isoleucine biosynthesis in Streptomyces echinatus

Class: Amino-acid biosynthesis. Proteins placed by automatic annotation (unreviewed entries).

Sub-pathway: 2-oxobutanoate from pyruvate
Step 1 of 3: (R)-citramalate synthase (EC 2.3.3.21). Genes: FHS34_005742 (A0A7W9PYX2)
  pyruvate + acetyl-CoA + H2O = (3R)-citramalate + CoA + H(+) [RHEA:19045]

Sub-pathway: L-isoleucine from 2-oxobutanoate
Step 1 of 4: acetolactate synthase (EC 2.2.1.6). Genes: FHS34_005765 (A0A7W9UT77), FHS34_005764 (A0A7W9UTM8)
  2 pyruvate + H(+) = (2S)-2-acetolactate + CO2 [RHEA:25249]
Step 2 of 4: ketol-acid reductoisomerase (NADP(+)) (EC 1.1.1.86); ketol-acid reductoisomerase [NAD(P)(+)] (EC 1.1.1.383). Genes: ilvC (FHS34_005763, A0A7W9UT49)
  (2R)-2,3-dihydroxy-3-methylbutanoate + NADP(+) = (2S)-2-acetolactate + NADPH + H(+) [RHEA:22068]
  (2R,3R)-2,3-dihydroxy-3-methylpentanoate + NADP(+) = (S)-2-ethyl-2-hydroxy-3-oxobutanoate + NADPH + H(+) [RHEA:13493]
Step 3 of 4: dihydroxy-acid dehydratase (EC 4.2.1.9). Genes: ilvD (FHS34_008376, A0A7W9Q3E2)
  (2R,3R)-2,3-dihydroxy-3-methylpentanoate = (S)-3-methyl-2-oxopentanoate + H2O [RHEA:27694]
  (2R)-2,3-dihydroxy-3-methylbutanoate = 3-methyl-2-oxobutanoate + H2O [RHEA:24809]
Step 4 of 4: branched-chain-amino-acid transaminase (EC 2.6.1.42). Genes: FHS34_005749 (A0A7W9UTM5)
  L-isoleucine + 2-oxoglutarate = (S)-3-methyl-2-oxopentanoate + L-glutamate [RHEA:24801]
  L-valine + 2-oxoglutarate = 3-methyl-2-oxobutanoate + L-glutamate [RHEA:24813]
  L-leucine + 2-oxoglutarate = 4-methyl-2-oxopentanoate + L-glutamate [RHEA:18321]
